MapMan bin: Protein modification > targeting peptide maturation > endomembrane system > gamma secretase complex > catalytic component PS
Species: Micromonas commoda
Database: MapMan bin assignment (PLAZA 5.0)
Identifier: 18.11.1.5.1
Parent bin: Protein modification > targeting peptide maturation > endomembrane system > gamma secretase complex

Genes assigned to this bin (1):
- MCO11G637
